CMP-3-deoxy-D-manno-octulosonate biosynthesis in Ferriphaselus amnicola

Class: Nucleotide-sugar biosynthesis. Proteins placed by automatic annotation (unreviewed entries).

Sub-pathway: CMP-3-deoxy-D-manno-octulosonate from 3-deoxy-D-manno-octulosonate and CTP
Step 1 of 1: 3-deoxy-manno-octulosonate cytidylyltransferase (EC 2.7.7.38). Genes: kdsB (OYT1_ch0799, A0A2Z6GA85)
  3-deoxy-alpha-D-manno-oct-2-ulosonate + CTP = CMP-3-deoxy-beta-D-manno-octulosonate + diphosphate [RHEA:23448]
